Siroheme biosynthesis in Streptomyces collinus Tu 365

Class: Porphyrin-containing compound metabolism. Proteins placed by automatic annotation (unreviewed entries).

Sub-pathway: sirohydrochlorin from precorrin-2
Step 1 of 1: precorrin-2 dehydrogenase (EC 1.3.1.76). Genes: B446_07995 (S5UN42)
  precorrin-2 + NAD(+) = sirohydrochlorin + NADH + 2 H(+) [RHEA:15613]
